Pentose and glucuronate interconversions - Duganella zoogloeoides
KEGG pathway dzo00040
Organism: Duganella zoogloeoides (Prokaryotes > Bacteria > Betaproteobacteria > Duganella)
Genes are placed on KEGG's reference pathway by orthology. The organism may not use every step.
Class: Metabolism > Carbohydrate metabolism

Reactions:
- beta-D-Glucuronoside => D-Glucuronate. H2O + beta-D-Glucuronoside <=> D-Glucuronate + Alcohol (R01478, EC 3.2.1.31). Catalysed by beta-glucuronidase: SR858_23250.
- Pectin => Pectate. Pectin + n H2O <=> n Methanol + Pectate (R02362, EC 3.1.1.11). Catalysed by pectinesterase: SR858_21960.
- L-Xylulose <=> L-Lyxose (R01906, EC 5.3.1.-). Catalysed by L-rhamnose isomerase / sugar isomerase: rhaI (SR858_12825).
- D-Xylose => D-Xylonolactone. D-Xylose + NAD+ <=> D-Xylonolactone + NADH + H+ (R01429, EC 1.1.1.175). Catalysed by D-xylose 1-dehydrogenase: SR858_08915, SR858_20700.
- D-Xylonolactone <=> D-Xylonate. D-Xylonolactone + H2O <=> D-Xylonate (R02427, EC 3.1.1.110). Catalysed by xylono-1,5-lactonase: SR858_04230.
- D-Xylonate <=> 2-Dehydro-3-deoxy-D-xylonate. D-Xylonate <=> 2-Dehydro-3-deoxy-D-xylonate + H2O (R02429, EC 4.2.1.82). Catalysed by xylonate dehydratase: SR858_20695.
- 2,5-Dioxopentanoate => 2-Oxoglutarate. 2,5-Dioxopentanoate + NADP+ + H2O <=> 2-Oxoglutarate + NADPH + H+ (R00264, EC 1.2.1.26). Catalysed by 2,5-dioxopentanoate dehydrogenase: SR858_08910, SR858_21975.
- Pectate => 4-(4-Deoxy-alpha-D-gluc-4-enuronosyl)-D-galacturonate. Pectate <=> 4-(4-Deoxy-alpha-D-gluc-4-enuronosyl)-D-galacturonate + Pectate (R02361, EC 4.2.2.2). Catalysed by pectate lyase: SR858_08300, SR858_13095.
- D-Ribulose 5-phosphate <=> D-Xylulose 5-phosphate (R01529, EC 5.1.3.1). Catalysed by ribulose-phosphate 3-epimerase: rpe (SR858_01675).
